MapMan bin: Cell division > cell cycle organisation > chromosome segregation > microtubule destabilizing motor protein (Kinesin-13)
Species: Zea mays
Database: MapMan bin assignment (MapMan store resource 537)
Identifier: 13.2.3.4
Parent bin: Cell division > cell cycle organisation > chromosome segregation

Genes assigned to this bin (5):
- LOC100272566 (uncharacterized LOC100272566)
- LOC103635484 (kinesin-like protein KIN-13A)
- LOC100382371 (uncharacterized LOC100382371)
- LOC100302578 (ATP binding protein)
- LOC100280257 (uncharacterized LOC100280257)
